Organism: Chenopodium quinoa
Source: MapMan bin assignment (MapMan store resource 546)

Genes assigned to this bin (3):
- aur62029953-ra
- aur62029954-ra
- aur62033751-ra

MapMan bin: RNA processing > pre-RNA splicing > spliceosome-associated non-snRNP MOS4-associated complex (MAC) > core components > component MOS4
Identifier: 16.1.3.1.1
Parent bin: RNA processing > pre-RNA splicing > spliceosome-associated non-snRNP MOS4-associated complex (MAC) > core components
